Organism: Setaria viridis
Source: MapMan bin assignment (PLAZA 5.0)

Kinase component ATG1 (3):
- LOC117837226 (serine/threonine-protein kinase ATG1c)
- LOC117839796 (serine/threonine-protein kinase ATG1a)
- LOC117850768 (serine/threonine-protein kinase ATG1t)

Accessory component ATG13 (4):
LOC117864265 Sevir.2G021600 LOC117864197 LOC117867121

Multifunctional scaffold component ATG11 (1):
- LOC117847499 (autophagy-related protein 11)

Accessory component ATG101 (2):
- LOC117848610 (autophagy-related protein 101)
- LOC117851268 (autophagy-related protein 101)

MapMan bin: Protein homeostasis > autophagy > initiation complex
Identifier: 19.3.1
Parent bin: Protein homeostasis > autophagy
Child terms with annotated genes: Protein homeostasis > autophagy > initiation complex > kinase component ATG1 (3); Protein homeostasis > autophagy > initiation complex > accessory component ATG13 (4); Protein homeostasis > autophagy > initiation complex > multifunctional scaffold component ATG11 (1); Protein homeostasis > autophagy > initiation complex > accessory component ATG101 (2)
